Cdk13
Organism: Mus musculus (translated from human by orthology)
Modification: phosphorylation
Protein name: Cyclin-dependent kinase 13

Substrates and sites (the sources may list a subunit or partner of the modifying enzyme):
- Eif4b: Ser422 [SIGNOR; PMID 36882522]
- Eif4ebp1: Thr45 [SIGNOR; PMID 36882522]
- Polr2a: Ser1616 [SIGNOR; PMID 32917631]; Ser1623 [SIGNOR; PMID 32917631]; Ser1763 [SIGNOR; PMID 32917631]; Ser1784 [SIGNOR; PMID 32917631]; Ser1868 [SIGNOR; PMID 32917631]; Ser1875 [SIGNOR; PMID 32917631]; Ser1878 [SIGNOR; PMID 32917631]; Ser1882 [SIGNOR; PMID 32917631]; Ser1889 [SIGNOR; PMID 32917631]; Ser1896 [SIGNOR; PMID 32917631]; Ser1910 [SIGNOR; PMID 32917631]; Ser1917 [SIGNOR; PMID 32917631]; Ser1931 [SIGNOR; PMID 32917631]; Ser1941 [SIGNOR; PMID 32917631]; Ser1948 [SIGNOR; PMID 32917631]